# Carbohydrate metabolism > ribose metabolism

Organism: Oryza alta
Source: MapMan bin assignment (PLAZA 5.0)

Carbohydrate metabolism > ribose metabolism > ribokinase (2):
- GWHGAZTO004269
- GWHGAZTO056608

Identifier: 3.8
Parent bin: Carbohydrate metabolism
Child terms with annotated genes: Carbohydrate metabolism > ribose metabolism > ribokinase (2)
